Ubiquinone biosynthesis in Photobacterium carnosum

Class: Cofactor biosynthesis. Proteins placed by automatic annotation (unreviewed entries).

Member: chorismate lyase (EC 4.1.3.40). Genes: ubiC (CIK00_06840, A0A2N4UUN7)
  chorismate = 4-hydroxybenzoate + pyruvate [RHEA:16505]
Member: 4-hydroxybenzoate polyprenyltransferase (EC 2.5.1.39). Genes: ubiA (CIK00_06835, A0A2N4UUN3)
  all-trans-octaprenyl diphosphate + 4-hydroxybenzoate = 4-hydroxy-3-(all-trans-octaprenyl)benzoate + diphosphate [RHEA:27782]
Member: 2-methoxy-6-polyprenyl-1,4-benzoquinol methylase (EC 2.1.1.201); demethylmenaquinone methyltransferase (EC 2.1.1.163). Genes: ubiE (CIK00_14350, A0A2N4UQ48)
  a 2-methoxy-6-(all-trans-polyprenyl)benzene-1,4-diol + S-adenosyl-L-methionine = a 5-methoxy-2-methyl-3-(all-trans-polyprenyl)benzene-1,4-diol + S-adenosyl-L-homocysteine + H(+) [RHEA:28286]
  a 2-demethylmenaquinol + S-adenosyl-L-methionine = a menaquinol + S-adenosyl-L-homocysteine + H(+) [RHEA:42640]
Member: 3-demethylubiquinol 3-O-methyltransferase (EC 2.1.1.64); 2-polyprenyl-6-hydroxyphenol methylase (EC 2.1.1.222). Genes: ubiG (CIK00_01010, A0A2N4UXA8)
  a 3-demethylubiquinol + S-adenosyl-L-methionine = a ubiquinol + S-adenosyl-L-homocysteine + H(+) [RHEA:44380]
  a 3-(all-trans-polyprenyl)benzene-1,2-diol + S-adenosyl-L-methionine = a 2-methoxy-6-(all-trans-polyprenyl)phenol + S-adenosyl-L-homocysteine + H(+) [RHEA:31411]
Other members. Genes: ubiK (CIK00_19040, A0A2N4UMM3), CIK00_19170 (A0A2N4UMR5), ubiF (CIK00_18760, A0A2N4UN22), CIK00_17860 (A0A2N4UNF5), CIK00_17855 (A0A2N4UNI1), ubiJ (CIK00_14355, A0A2N4UQ51), ubiB (CIK00_14360, A0A2N4UQB1), ubiV (CIK00_07260, A0A2N4UTY8), ubiT (CIK00_07245, A0A2N4UU00), ubiU (CIK00_07255, A0A2N4UU27)
